Organism: Allomyces macrogynus ATCC 38327. Proteins placed by automatic annotation (unreviewed entries).

Member: trimethyllysine dioxygenase (EC 1.14.11.8). Genes: AMAG_05833 (A0A0L0SDG0), AMAG_12194 (A0A0L0SXJ7)
  N(6),N(6),N(6)-trimethyl-L-lysine + 2-oxoglutarate + O2 = (3S)-3-hydroxy-N(6),N(6),N(6)-trimethyl-L-lysine + succinate + CO2 [RHEA:14181]

Pathway: carnitine biosynthesis (amine and polyamine biosynthesis) in Allomyces macrogynus ATCC 38327.
